Organism: Mus musculus

Inferred computationally, by protein orthology, from the curated human pathway; names of forms and residue numbers follow that pathway's proteins.

Steps, following the curated links (steps without a link are placed after those that make their inputs):

Step 1: LKB1 forms a trimeric complex with STRAD and MO25
STK11 + MO25 + STRAD => LKB1:STRAD:MO25
Location: cytosol
Where:
  MO25 = any of CAB39, CAB39L
  STRAD = any of STRADA, STRADB
  LKB1:STRAD:MO25 = complex of STK11, MO25, STRAD
PMID: 14517248, 12805220
Next: step 2

Step 2: Activation of cytosolic AMPK by phosphorylation
ATP + AMPK heterotrimer => ADP + p-AMPK heterotrimer
Location: cytosol
Catalyst: LKB1:STRAD:MO25, protein serine/threonine kinase activity (active unit: STK11) (EC 2.7.11.-)
Activators (+): AMP
Where:
  AMPK heterotrimer = complex of AMPK gamma, AMPK beta, AMPK alpha
  AMPK gamma = any of PRKAG1, PRKAG2, Prkag3
  AMPK beta = any of Prkab1, PRKAB2
  AMPK alpha = any of PRKAA1, Prkaa2
  p-AMPK heterotrimer = complex of AMPK gamma, AMPK beta, p-AMPK alpha
  p-AMPK alpha = any of p-T172-PRKAA2 (Prkaa2), p-T183-PRKAA1 (Prkaa1)
  p-T172-PRKAA2 (Prkaa2): with O-phospho-L-threonine at 172
  p-T183-PRKAA1 (Prkaa1): with O-phospho-L-threonine at 183
PMID: 16054041, 14511394, 11018120, 14614828, 17712357, 8779952, 15889149, 11797013, 15579580, 17486097, 14985505
Next: step 7, step 3
Leads on, in another pathway, to: pAMPK inactivates ACACB, inhibiting malonyl-CoA synthesis

Step 3: Phosphorylated AMPK binds AMP
AMP + p-AMPK heterotrimer => p-AMPK heterotrimer:AMP
Location: cytosol
Catalyst: p-AMPK heterotrimer, AMP binding (active unit: AMPK gamma)
Where:
  p-AMPK heterotrimer:AMP = complex of AMP, p-AMPK heterotrimer
PMID: 8549768, 16943194
Next: step 4, step 6
Leads on, in another pathway, to: p-AMPK:AMP phosphorylates Raptor in the MTORC1 complex; pAMPK inactivates ACACB, inhibiting malonyl-CoA synthesis

Step 4: p-AMPK phosphorylates TSC1:TSC2
TSC1:TSC2 [cytosol] + ATP [cytosol] => ADP [cytosol] + TSC1:p-S1387-TSC2 [plasma membrane]
Catalyst: p-AMPK heterotrimer:AMP [cytosol], AMP-activated protein kinase activity (EC 2.7.11.1)
Where:
  TSC1:TSC2 = complex of TSC2, TSC1
  TSC1:p-S1387-TSC2 = complex of TSC1, phospho-Tsc2 {O-phospho-L-serine at 1387}
PMID: 14651849, 17386266, 17277771
Follows, from another pathway: Formation of TSC1:TSC2 complex
Leads on, in another pathway, to: Rheb in the MTORC1 complex hydrolyses GTP

Step 5: RHEB in mTORC1:RHEB:GTP hydrolyses GTP
Active mTORC1 complex [lysosomal membrane] => mTORC1:Ragulator:Rag:GNP:RHEB:GDP [lysosomal membrane] + Pi [cytosol]
Catalyst: Active mTORC1 complex [lysosomal membrane], GTPase activity (active unit: RHEB) (EC 3.6.5.-)
Activators (+): TSC1:p-S1387-TSC2 [plasma membrane]
Where:
  Active mTORC1 complex = complex of RHEB:GTP, mTORC1:Ragulator:RagA,B:GTP:RagC,D:GDP:SLC38A9
  RHEB:GTP = complex of RHEB, GTP
  mTORC1:Ragulator:RagA,B:GTP:RagC,D:GDP:SLC38A9 = complex of Ragulator:RagA,B:GTP:RagC,D:GDP:SLC38A9, mTORC1
  Ragulator:RagA,B:GTP:RagC,D:GDP:SLC38A9 = complex of Ragulator:RagA,B:GTP:RagC,D:GDP, Slc38a9
  Ragulator:RagA,B:GTP:RagC,D:GDP = complex of RagA,B:GTP:RagC,D:GDP, Ragulator
  RagA,B:GTP:RagC,D:GDP = complex of RRAGC,RRAGD:GDP, RRAGA, RRAGB:GTP
  RRAGC,RRAGD:GDP = any of RRAGC:GDP, RRAGD:GDP
  RRAGC:GDP = complex of RRAGC, GDP
  RRAGD:GDP = complex of GDP, RRAGD
  RRAGA, RRAGB:GTP = any of RRAGA:GTP, RRAGB:GTP
  RRAGA:GTP = complex of RRAGA, GTP
  RRAGB:GTP = complex of RRAGB, GTP
  Ragulator = complex of Lamtor1, Lamtor5, Lamtor2, Lamtor4, Lamtor3
  mTORC1 = complex of MTOR, MLST8, RPTOR
  mTORC1:Ragulator:Rag:GNP:RHEB:GDP = complex of RHEB:GDP, mTORC1:Ragulator:RagA,B:GTP:RagC,D:GDP:SLC38A9
  RHEB:GDP = complex of GDP, RHEB
PMID: 12820960, 12869586, 12906785
Follows, from another pathway: GTP loading by Rheb
Leads on, in another pathway, to: GTP loading by Rheb

Step 6: AMPK phosphorylates Raptor in the mTORC1 complex
Active mTORC1 complex [lysosomal membrane] + 2 ATP [cytosol] => 2 ADP [cytosol] + mTORC1 with p-S722,S792-RPTOR:Ragulator:Rag:GNP:RHEB:GTP [lysosomal membrane]
Catalyst: p-AMPK heterotrimer:AMP [cytosol], AMP-activated protein kinase activity (EC 2.7.11.1)
Where:
  mTORC1 with p-S722,S792-RPTOR:Ragulator:Rag:GNP:RHEB:GTP = complex of mTORC1 with p-RPTOR:Ragulator:Rag:GNP, RHEB:GTP
  mTORC1 with p-RPTOR:Ragulator:Rag:GNP = complex of Ragulator:RagA,B:GTP:RagC,D:GDP:SLC38A9, mTORC1 with p-S722,S792-RPTOR
  mTORC1 with p-S722,S792-RPTOR = complex of MTOR, MLST8, phospho-Rptor
  phospho-Rptor: with O-phospho-L-serine at 722, O-phospho-L-serine at 792
PMID: 18439900

Step 7: AMPK is dephosphorylated
H2O + p-AMPK heterotrimer => AMPK heterotrimer + Pi
Location: cytosol
Catalyst: PPM1A, protein serine/threonine phosphatase activity (EC 3.1.3.16)
PMID: 8549768, 16943194

Participating genes (29): Cab39, Cab39l, Lamtor1, Lamtor2, Lamtor3, Lamtor4, Lamtor5, Mlst8, Mtor, Ppm1a, Prkaa1, Prkaa2, Prkab1, Prkab2, Prkag1, Prkag2, Prkag3, Rheb, Rptor, Rraga, Rragb, Rragc, Rragd, Slc38a9, Stk11, Strada, Stradb, Tsc1, Tsc2

Pathway: Energy dependent regulation of mTOR by LKB1-AMPK
Reactome R-MMU-380972; GO: regulation of cell cycle (GO:0051726)

Parent pathway: MTOR signalling

PMID: 17712357, 17010524, 17613433